A KEGG organism pathway
Organism: Pseudomonas palleroniana (Prokaryotes > Bacteria > other Gammaproteobacteria > Pseudomonas)
Derived from the reference map by orthology, which does not show that the pathway is active here.

Reaction sequence 1 (genes listed for only part of it):
1) Palmitoyl-CoA => trans-Hexadec-2-enoyl-CoA. Palmitoyl-CoA + FAD <=> trans-Hexadec-2-enoyl-CoA + FADH2 (R01279, EC 1.3.8.7, 1.3.8.8, 1.3.99.-). Catalysed by acyl-CoA dehydrogenase: LDL65_00050, LDL65_03020, LDL65_26650; long-chain-acyl-CoA dehydrogenase: LDL65_15520; acyl-CoA dehydrogenase: LDL65_20440, LDL65_26900.
2) trans-Hexadec-2-enoyl-CoA <=> (S)-3-Hydroxyhexadecanoyl-CoA. (S)-3-Hydroxyhexadecanoyl-CoA <=> trans-Hexadec-2-enoyl-CoA + H2O (R04738, EC 4.2.1.17). Catalysed by enoyl-CoA hydratase: LDL65_25750; 3-hydroxyacyl-CoA dehydrogenase / enoyl-CoA hydratase / 3-hydroxybutyryl-CoA epimerase: LDL65_03545; 3-hydroxyacyl-CoA dehydrogenase / enoyl-CoA hydratase / 3-hydroxybutyryl-CoA epimerase / enoyl-CoA isomerase: fadB (LDL65_19080).
3) (S)-3-Hydroxyhexadecanoyl-CoA <=> 3-Oxopalmitoyl-CoA. (S)-3-Hydroxyhexadecanoyl-CoA + NAD+ <=> 3-Oxopalmitoyl-CoA + NADH + H+ (R04737, EC 1.1.1.35). Catalysed by 3-hydroxyacyl-CoA dehydrogenase / enoyl-CoA hydratase / 3-hydroxybutyryl-CoA epimerase: LDL65_03545; 3-hydroxyacyl-CoA dehydrogenase / enoyl-CoA hydratase / 3-hydroxybutyryl-CoA epimerase / enoyl-CoA isomerase: fadB.
4) 3-Oxopalmitoyl-CoA <=> Tetradecanoyl-CoA + Acetyl-CoA. Tetradecanoyl-CoA + Acetyl-CoA <=> CoA + 3-Oxopalmitoyl-CoA (R03991, EC 2.3.1.16). Catalysed by acetyl-CoA acyltransferase: LDL65_01775, fadA (LDL65_19085).
5) Tetradecanoyl-CoA => trans-Tetradec-2-enoyl-CoA. Tetradecanoyl-CoA + FAD <=> trans-Tetradec-2-enoyl-CoA + FADH2 (R03990, EC 1.3.8.7, 1.3.8.8, 1.3.99.-). Catalysed by acyl-CoA dehydrogenase: LDL65_00050, LDL65_03020, LDL65_26650; long-chain-acyl-CoA dehydrogenase: LDL65_15520; acyl-CoA dehydrogenase: LDL65_20440, LDL65_26900.
6) trans-Tetradec-2-enoyl-CoA <=> (S)-3-Hydroxytetradecanoyl-CoA. (S)-3-Hydroxytetradecanoyl-CoA <=> trans-Tetradec-2-enoyl-CoA + H2O (R04740, EC 4.2.1.17). Catalysed by enoyl-CoA hydratase: LDL65_25750; 3-hydroxyacyl-CoA dehydrogenase / enoyl-CoA hydratase / 3-hydroxybutyryl-CoA epimerase: LDL65_03545; 3-hydroxyacyl-CoA dehydrogenase / enoyl-CoA hydratase / 3-hydroxybutyryl-CoA epimerase / enoyl-CoA isomerase: fadB.
7) (S)-3-Hydroxytetradecanoyl-CoA <=> 3-Oxotetradecanoyl-CoA. (S)-3-Hydroxytetradecanoyl-CoA + NAD+ <=> 3-Oxotetradecanoyl-CoA + NADH (R04739, EC 1.1.1.35). Catalysed by 3-hydroxyacyl-CoA dehydrogenase / enoyl-CoA hydratase / 3-hydroxybutyryl-CoA epimerase: LDL65_03545; 3-hydroxyacyl-CoA dehydrogenase / enoyl-CoA hydratase / 3-hydroxybutyryl-CoA epimerase / enoyl-CoA isomerase: fadB.
8) 3-Oxotetradecanoyl-CoA <=> Lauroyl-CoA + Acetyl-CoA. Lauroyl-CoA + Acetyl-CoA <=> CoA + 3-Oxotetradecanoyl-CoA (R03858, EC 2.3.1.16). Catalysed by acetyl-CoA acyltransferase: LDL65_01775, fadA.
9) Lauroyl-CoA => 2-trans-Dodecenoyl-CoA. Lauroyl-CoA + FAD <=> 2-trans-Dodecenoyl-CoA + FADH2 (R03857, EC 1.3.8.7, 1.3.8.8, 1.3.99.-). Catalysed by acyl-CoA dehydrogenase: LDL65_00050, LDL65_03020, LDL65_26650; long-chain-acyl-CoA dehydrogenase: LDL65_15520; acyl-CoA dehydrogenase: LDL65_20440, LDL65_26900.
10) 2-trans-Dodecenoyl-CoA <=> (S)-3-Hydroxydodecanoyl-CoA. (S)-3-Hydroxydodecanoyl-CoA <=> 2-trans-Dodecenoyl-CoA + H2O (R04170, EC 4.2.1.17). Catalysed by enoyl-CoA hydratase: LDL65_25750; 3-hydroxyacyl-CoA dehydrogenase / enoyl-CoA hydratase / 3-hydroxybutyryl-CoA epimerase: LDL65_03545; 3-hydroxyacyl-CoA dehydrogenase / enoyl-CoA hydratase / 3-hydroxybutyryl-CoA epimerase / enoyl-CoA isomerase: fadB.
11) (S)-3-Hydroxydodecanoyl-CoA <=> 3-Oxododecanoyl-CoA. (S)-3-Hydroxydodecanoyl-CoA + NAD+ <=> 3-Oxododecanoyl-CoA + NADH + H+ (R04741, EC 1.1.1.35). Catalysed by 3-hydroxyacyl-CoA dehydrogenase / enoyl-CoA hydratase / 3-hydroxybutyryl-CoA epimerase: LDL65_03545; 3-hydroxyacyl-CoA dehydrogenase / enoyl-CoA hydratase / 3-hydroxybutyryl-CoA epimerase / enoyl-CoA isomerase: fadB.
12) 3-Oxododecanoyl-CoA <=> Decanoyl-CoA + Acetyl-CoA. Decanoyl-CoA + Acetyl-CoA <=> CoA + 3-Oxododecanoyl-CoA (R04742, EC 2.3.1.16). Catalysed by acetyl-CoA acyltransferase: LDL65_01775, fadA.
13) Decanoyl-CoA => trans-Dec-2-enoyl-CoA. Decanoyl-CoA + FAD <=> trans-Dec-2-enoyl-CoA + FADH2 (R04754, EC 1.3.8.7, 1.3.8.8, 1.3.99.-). Catalysed by acyl-CoA dehydrogenase: LDL65_00050, LDL65_03020, LDL65_26650; long-chain-acyl-CoA dehydrogenase: LDL65_15520; acyl-CoA dehydrogenase: LDL65_20440, LDL65_26900.
14) trans-Dec-2-enoyl-CoA <=> (S)-Hydroxydecanoyl-CoA. (S)-Hydroxydecanoyl-CoA <=> trans-Dec-2-enoyl-CoA + H2O (R04744, EC 4.2.1.17). Catalysed by enoyl-CoA hydratase: LDL65_25750; 3-hydroxyacyl-CoA dehydrogenase / enoyl-CoA hydratase / 3-hydroxybutyryl-CoA epimerase: LDL65_03545; 3-hydroxyacyl-CoA dehydrogenase / enoyl-CoA hydratase / 3-hydroxybutyryl-CoA epimerase / enoyl-CoA isomerase: fadB.
15) (S)-Hydroxydecanoyl-CoA <=> 3-Oxodecanoyl-CoA. Reaction R04743. No gene is listed for this step.
16) 3-Oxodecanoyl-CoA <=> Octanoyl-CoA + Acetyl-CoA. Octanoyl-CoA + Acetyl-CoA <=> CoA + 3-Oxodecanoyl-CoA (R03778, EC 2.3.1.16). Catalysed by acetyl-CoA acyltransferase: LDL65_01775, fadA.
17) Octanoyl-CoA => trans-Oct-2-enoyl-CoA. Octanoyl-CoA + FAD <=> trans-Oct-2-enoyl-CoA + FADH2 (R03777, EC 1.3.8.7, 1.3.8.8, 1.3.99.-). Catalysed by acyl-CoA dehydrogenase: LDL65_00050, LDL65_03020, LDL65_26650; long-chain-acyl-CoA dehydrogenase: LDL65_15520; acyl-CoA dehydrogenase: LDL65_20440, LDL65_26900.
18) trans-Oct-2-enoyl-CoA <=> (S)-3-Hydroxyoctanoyl-CoA. (S)-3-Hydroxyoctanoyl-CoA <=> trans-Oct-2-enoyl-CoA + H2O (R04746, EC 4.2.1.17). Catalysed by enoyl-CoA hydratase: LDL65_25750; 3-hydroxyacyl-CoA dehydrogenase / enoyl-CoA hydratase / 3-hydroxybutyryl-CoA epimerase: LDL65_03545; 3-hydroxyacyl-CoA dehydrogenase / enoyl-CoA hydratase / 3-hydroxybutyryl-CoA epimerase / enoyl-CoA isomerase: fadB.
19) (S)-3-Hydroxyoctanoyl-CoA <=> 3-Oxooctanoyl-CoA. (S)-3-Hydroxyoctanoyl-CoA + NAD+ <=> 3-Oxooctanoyl-CoA + NADH + H+ (R04745, EC 1.1.1.35). Catalysed by 3-hydroxyacyl-CoA dehydrogenase / enoyl-CoA hydratase / 3-hydroxybutyryl-CoA epimerase: LDL65_03545; 3-hydroxyacyl-CoA dehydrogenase / enoyl-CoA hydratase / 3-hydroxybutyryl-CoA epimerase / enoyl-CoA isomerase: fadB.
20) 3-Oxooctanoyl-CoA <=> Hexanoyl-CoA + Acetyl-CoA. Hexanoyl-CoA + Acetyl-CoA <=> CoA + 3-Oxooctanoyl-CoA (R04747, EC 2.3.1.16). Catalysed by acetyl-CoA acyltransferase: LDL65_01775, fadA.
21) Hexanoyl-CoA => trans-Hex-2-enoyl-CoA. Hexanoyl-CoA + FAD <=> trans-Hex-2-enoyl-CoA + FADH2 (R04751, EC 1.3.8.1, 1.3.8.7, 1.3.8.8, 1.3.99.-). Catalysed by butyryl-CoA dehydrogenase: LDL65_25755; acyl-CoA dehydrogenase: LDL65_00050, LDL65_03020, LDL65_26650; long-chain-acyl-CoA dehydrogenase: LDL65_15520; acyl-CoA dehydrogenase: LDL65_20440, LDL65_26900.
22) trans-Hex-2-enoyl-CoA <=> (S)-Hydroxyhexanoyl-CoA. (S)-Hydroxyhexanoyl-CoA <=> trans-Hex-2-enoyl-CoA + H2O (R04749, EC 4.2.1.17). Catalysed by enoyl-CoA hydratase: LDL65_25750; 3-hydroxyacyl-CoA dehydrogenase / enoyl-CoA hydratase / 3-hydroxybutyryl-CoA epimerase: LDL65_03545; 3-hydroxyacyl-CoA dehydrogenase / enoyl-CoA hydratase / 3-hydroxybutyryl-CoA epimerase / enoyl-CoA isomerase: fadB.
23) (S)-Hydroxyhexanoyl-CoA <=> 3-Oxohexanoyl-CoA. (S)-Hydroxyhexanoyl-CoA + NAD+ <=> 3-Oxohexanoyl-CoA + NADH + H+ (R04748, EC 1.1.1.35). Catalysed by 3-hydroxyacyl-CoA dehydrogenase / enoyl-CoA hydratase / 3-hydroxybutyryl-CoA epimerase: LDL65_03545; 3-hydroxyacyl-CoA dehydrogenase / enoyl-CoA hydratase / 3-hydroxybutyryl-CoA epimerase / enoyl-CoA isomerase: fadB.
24) 3-Oxohexanoyl-CoA <=> Butanoyl-CoA + Acetyl-CoA. Acetyl-CoA + Butanoyl-CoA <=> CoA + 3-Oxohexanoyl-CoA (R01177, EC 2.3.1.16, 2.3.1.9). Catalysed by acetyl-CoA C-acetyltransferase: LDL65_03550, LDL65_14495, LDL65_21115, LDL65_22135, LDL65_25760, LDL65_26885; acetyl-CoA acyltransferase: LDL65_01775, fadA.
25) Butanoyl-CoA => Crotonoyl-CoA. Butanoyl-CoA + FAD <=> FADH2 + Crotonoyl-CoA (R01175, EC 1.3.8.1, 1.3.8.7, 1.3.99.-). Catalysed by butyryl-CoA dehydrogenase: LDL65_25755; acyl-CoA dehydrogenase: LDL65_00050, LDL65_03020, LDL65_26650; acyl-CoA dehydrogenase: LDL65_20440, LDL65_26900.
26) Crotonoyl-CoA <=> (S)-3-Hydroxybutanoyl-CoA. (S)-3-Hydroxybutanoyl-CoA <=> Crotonoyl-CoA + H2O (R03026, EC 4.2.1.17). Catalysed by enoyl-CoA hydratase: LDL65_25750; 3-hydroxyacyl-CoA dehydrogenase / enoyl-CoA hydratase / 3-hydroxybutyryl-CoA epimerase: LDL65_03545; 3-hydroxyacyl-CoA dehydrogenase / enoyl-CoA hydratase / 3-hydroxybutyryl-CoA epimerase / enoyl-CoA isomerase: fadB.
27) (S)-3-Hydroxybutanoyl-CoA <=> Acetoacetyl-CoA. (S)-3-Hydroxybutanoyl-CoA + NAD+ <=> Acetoacetyl-CoA + NADH + H+ (R01975, EC 1.1.1.35). Catalysed by 3-hydroxyacyl-CoA dehydrogenase / enoyl-CoA hydratase / 3-hydroxybutyryl-CoA epimerase: LDL65_03545; 3-hydroxyacyl-CoA dehydrogenase / enoyl-CoA hydratase / 3-hydroxybutyryl-CoA epimerase / enoyl-CoA isomerase: fadB.
28) Acetoacetyl-CoA <=> Acetyl-CoA. 2 Acetyl-CoA <=> CoA + Acetoacetyl-CoA (R00238, EC 2.3.1.16, 2.3.1.9). Catalysed by acetyl-CoA C-acetyltransferase: LDL65_03550, LDL65_14495, LDL65_21115, LDL65_22135, LDL65_25760, LDL65_26885; acetyl-CoA acyltransferase: LDL65_01775, fadA.

Further reactions:
* Hexadecanoic acid <=> Palmitoyl-CoA. ATP + Hexadecanoic acid + CoA <=> AMP + Palmitoyl-CoA + Diphosphate (R01280, EC 6.2.1.3). Catalysed by long-chain-fatty-acid---CoA ligase: fadD1 (LDL65_04720), fadD2 (LDL65_04725), LDL65_20270, LDL65_26880.
* (S)-3-Hydroxybutanoyl-CoA <=> (R)-3-Hydroxybutanoyl-CoA (R03276, EC 5.1.2.3). Catalysed by 3-hydroxyacyl-CoA dehydrogenase / enoyl-CoA hydratase / 3-hydroxybutyryl-CoA epimerase: LDL65_03545; 3-hydroxyacyl-CoA dehydrogenase / enoyl-CoA hydratase / 3-hydroxybutyryl-CoA epimerase / enoyl-CoA isomerase: fadB.
* Glutaryl-CoA => Crotonoyl-CoA. Glutaryl-CoA + FAD <=> FADH2 + Crotonoyl-CoA + CO2 (R02487, EC 1.3.8.6). Catalysed by glutaryl-CoA dehydrogenase: LDL65_11705.
* cis,cis-3,6-Dodecadienoyl-CoA <=> trans,cis-Lauro-2,6-dienoyl-CoA (R04756, EC 5.3.3.8). Catalysed by 3-hydroxyacyl-CoA dehydrogenase / enoyl-CoA hydratase / 3-hydroxybutyryl-CoA epimerase / enoyl-CoA isomerase: fadB.
* Primary alcohol <=> Aldehyde. Primary alcohol + NAD+ <=> Aldehyde + NADH + H+ (R00623, EC 1.1.1.1). Catalysed by S-(hydroxymethyl)glutathione dehydrogenase / alcohol dehydrogenase: LDL65_17590; alcohol dehydrogenase: yiaY (LDL65_18145).
* Aldehyde <=> Fatty acid. Aldehyde + NAD+ + H2O <=> Fatty acid + NADH + H+ (R00631, EC 1.2.1.3). Catalysed by aldehyde dehydrogenase (NAD+): LDL65_03220.
* Fatty acid => omega-Hydroxy fatty acid. Fatty acid + Oxygen + 2 Reduced rubredoxin + 2 H+ <=> omega-Hydroxy fatty acid + 2 Oxidized rubredoxin + H2O (R01347, EC 1.14.15.3). Catalysed by alkane 1-monooxygenase: LDL65_26920.
* Oxidized rubredoxin => Reduced rubredoxin. 2 Reduced rubredoxin + NAD+ + H+ <=> 2 Oxidized rubredoxin + NADH (R02000, EC 1.18.1.1). Catalysed by rubredoxin---NAD+ reductase: LDL65_10615.
* Reduced rubredoxin + Alkane => Primary alcohol + Oxidized rubredoxin. Alkane + 2 Reduced rubredoxin + Oxygen + 2 H+ <=> 2 Oxidized rubredoxin + Primary alcohol + H2O (R02281, EC 1.14.15.3). Catalysed by alkane 1-monooxygenase: LDL65_26920.

The pathway described above: Fatty acid degradation - Pseudomonas palleroniana
KEGG pathway ppae00071
Class: Metabolism > Lipid metabolism

Modules complete in this genome:
* beta-Oxidation, acyl-CoA synthesis (M00086)
* beta-Oxidation (M00087)
